Caprolactam degradation - Novosphingobium decolorationis
KEGG pathway ndr00930
Organism: Novosphingobium decolorationis (Prokaryotes > Bacteria > Alphaproteobacteria > Novosphingobium)
The steps and any description are KEGG's general ones. This genome's genes are matched to them by orthology.
Only part of this genome's gene assignments is listed here.
Class: Metabolism > Xenobiotics biodegradation and metabolism

[Reactions]
5-Carboxy-2-pentenoyl-CoA => (3S)-3-Hydroxyadipyl-CoA. 5-Carboxy-2-pentenoyl-CoA + H2O <=> (3S)-3-Hydroxyadipyl-CoA (R06942, EC 4.2.1.17). Catalysed by enoyl-CoA hydratase: HT578_19975; 3-hydroxyacyl-CoA dehydrogenase / enoyl-CoA hydratase / 3-hydroxybutyryl-CoA epimerase: HT578_01865.
(3S)-3-Hydroxyadipyl-CoA => 3-Oxoadipyl-CoA. (3S)-3-Hydroxyadipyl-CoA + NAD+ <=> 3-Oxoadipyl-CoA + NADH + H+ (R06941, EC 1.1.1.35). Catalysed by 3-hydroxyacyl-CoA dehydrogenase / enoyl-CoA hydratase / 3-hydroxybutyryl-CoA epimerase: HT578_01865.
